AGORA2 Bifidobacterium adolescentis ERR2230077: genome-scale metabolic model of Bifidobacterium adolescentis ERR2230077 (version 2.01)
AGORA2 reconstructs the metabolism of human-associated microbes: drafts from KBase/ModelSEED refined with the DEMETER pipeline (Heinken et al. 2023, PMID 36658342).

The model has 1047 reactions, 939 metabolites and 515 genes. Metabolites by compartment: cytosol 784, extracellular space 155.

Subsystems (reactions, genes):
- Exchange/demand reaction: 168, 100
- Transport, extracellular: 146, 78
- Glycerophospholipid metabolism: 112, 11
- Fatty acid synthesis: 97, 6
- Nucleotide interconversion: 35, 18
- Cell wall biosynthesis: 34, 16
- Starch and sucrose metabolism: 27, 19
- Valine, leucine, and isoleucine metabolism: 20, 11
- Folate metabolism: 20, 13
- Ubiquinone and other terpenoid-quinone biosynthesis: 19, 1
- Pentose phosphate pathway: 19, 17
- Glycolysis/gluconeogenesis: 18, 15
- Peptide metabolism: 18, 3
- Glycine, serine, alanine, and threonine metabolism: 16, 14
- Methionine and cysteine metabolism: 14, 13
- Plant polysaccharide degradation: 14, 7
- Arginine and proline metabolism: 13, 10
- Citric acid cycle: 13, 6
- Terpenoid backbone biosynthesis: 13, 7
- Aminosugar metabolism: 12, 8
- Pyrimidine synthesis: 12, 18
- Pyruvate metabolism: 11, 10
- Purine synthesis: 11, 11
- Vitamin B12 metabolism: 10, 0
- Phenylalanine metabolism: 10, 10
- Fructose and mannose metabolism: 10, 9
- NAD metabolism: 10, 9
- Histidine metabolism: 9, 9
- CoA synthesis: 8, 7
- Lysine metabolism: 8, 5
- Bile acid metabolism: 8, 0
- Vitamin B6 metabolism: 7, 6
- Heme synthesis: 7, 1
- Thiamine metabolism: 7, 8
- Urea cycle: 6, 3
- Alanine and aspartate metabolism: 6, 5
- Tryptophan metabolism: 6, 5
- Galactose metabolism: 6, 12
- Glutamate metabolism: 6, 8
- Propanoate metabolism: 5, 8
- Vitamin B2 metabolism: 5, 4
- Purine catabolism: 4, 7
- Nucleotide salvage pathway: 4, 3
- Glutathione metabolism: 4, 3
- Inositol phosphate metabolism: 4, 2
- Pentose and glucuronate interconversions: 3, 3
- Reactions with no subsystem: 3, 7
- Cholesterol metabolism: 3, 1
- Tyrosine metabolism: 3, 4
- Unassigned: 3, 2
- Fatty acid oxidation: 2, 0
- Nucleotide sugar metabolism: 2, 3
- tRNA Charging: 2, 1
- Glyoxylate and dicarboxylate metabolism: 2, 2
- Aminobenzoate degradation: 1, 2
- Methane metabolism: 1, 1
- Biotin metabolism: 1, 2
- Benzoate degradation: 1, 3
- Pyrimidine catabolism: 1, 1
- Lipopolysaccharide biosynthesis: 1, 1
- Tetrahydrobiopterin metabolism: 1, 1
- Miscellaneous: 1, 1
- Oxidative phosphorylation: 1, 1
- Lipoate metabolism: 1, 1
- ROS detoxification: 1, 1
- Sulfur metabolism: 1, 1